Protoheme biosynthesis in Rothia koreensis

Class: Porphyrin-containing compound metabolism. Proteins placed by automatic annotation (unreviewed entries).

Member: coproporphyrinogen III oxidase (coproporphyrin-forming) (EC 1.3.3.15). Genes: hemG (GMA10_01935, A0A7K1LFN4)
  coproporphyrinogen III + 3 O2 = coproporphyrin III + 3 H2O2 [RHEA:43436]
Member: coproporphyrin ferrochelatase (EC 4.99.1.9). Genes: cpfC (GMA10_01945, A0A7K1LFN6)
  Fe-coproporphyrin III + 2 H(+) = coproporphyrin III + Fe(2+) [RHEA:49572]
